Protein homeostasis > ubiquitin-proteasome system > 26S proteasome > 20S core particle > beta-type components > component beta type-5
Carica papaya, MapMan bin assignment (PLAZA 5.0)

Identifier: 19.2.5.1.2.5
Parent bin: Protein homeostasis > ubiquitin-proteasome system > 26S proteasome > 20S core particle > beta-type components

Genes assigned to this bin (1):
- Cpa.g.sc43.24
